Ribosome - Thermoactinomyces vulgaris
KEGG pathway tvu03010
Organism: Thermoactinomyces vulgaris (Prokaryotes > Bacteria > Bacilli > Thermoactinomyces)
Projected from a reference pathway through KEGG orthologs, so not all of it need apply to this organism.
Class: Genetic Information Processing > Translation

Genes
  AB849_002730: 16S ribosomal RNA [K01977]
  AB849_003070: 16S ribosomal RNA [K01977]
  AB849_003690: 16S ribosomal RNA [K01977]
  AB849_003710: 16S ribosomal RNA [K01977]
  AB849_004495: 16S ribosomal RNA [K01977]
  AB849_007240: 16S ribosomal RNA [K01977]
  AB849_010295: 16S ribosomal RNA [K01977]
  AB849_003065: 23S ribosomal RNA [K01980]
  AB849_003675: 23S ribosomal RNA [K01980]
  AB849_003700: 23S ribosomal RNA [K01980]
  AB849_004480: 23S ribosomal RNA [K01980]
  AB849_007175: 23S ribosomal RNA [K01980]
  AB849_007250: 23S ribosomal RNA [K01980]
  AB849_010205: 23S ribosomal RNA [K01980]
  rrf (AB849_003055): 5S ribosomal RNA [K01985]
  rrf (AB849_003695): 5S ribosomal RNA [K01985]
  rrf (AB849_004475): 5S ribosomal RNA [K01985]
  rrf (AB849_006040): 5S ribosomal RNA [K01985]
  rrf (AB849_007185): 5S ribosomal RNA [K01985]
  rrf (AB849_007255): 5S ribosomal RNA [K01985]
  rrf (AB849_010210): 5S ribosomal RNA [K01985]
  rpsA (AB849_012050): 30S ribosomal protein S1 [K02945]
  rpsB (AB849_010160): 30S ribosomal protein S2 [K02967]
  AB849_003925: 30S ribosomal protein S3 [K02982]
  AB849_007730: 30S ribosomal protein S4 [K02986]
  AB849_003870: 30S ribosomal protein S5 [K02988]
  AB849_004955: 30S ribosomal protein S6 [K02990]
  AB849_003985: 30S ribosomal protein S7 [K02992]
  AB849_003885: 30S ribosomal protein S8 [K02994]
  AB849_003780: 30S ribosomal protein S9 [K02996]
  AB849_003960: 30S ribosomal protein S10 [K02946]
  AB849_003820: 30S ribosomal protein S11 [K02948]
  AB849_003990: 30S ribosomal protein S12 [K02950]
  AB849_003825: 30S ribosomal protein S13 [K02952]
  AB849_003890: type Z 30S ribosomal protein S14 [K02954]
  AB849_010375: 30S ribosomal protein S15 [K02956]
  AB849_009940: 30S ribosomal protein S16 [K02959]
  AB849_003910: 30S ribosomal protein S17 [K02961]
  rpsR (AB849_004965): 30S ribosomal protein S18 [K02963]
  AB849_003935: 30S ribosomal protein S19 [K02965]
  rpsT (AB849_008705): 30S ribosomal protein S20 [K02968]
  AB849_008795: 30S ribosomal protein S21 [K02970]
  AB849_004025: 50S ribosomal protein L1 [K02863]
  AB849_003940: 50S ribosomal protein L2 [K02886]
  AB849_003955: 50S ribosomal protein L3 [K02906]
  AB849_003950: 50S ribosomal protein L4 [K02926]
  AB849_003895: 50S ribosomal protein L5 [K02931]
  AB849_003880: 50S ribosomal protein L6 [K02933]
  AB849_003995: 50S ribosomal protein L7ae-like protein [K07590]
  AB849_004985: 50S ribosomal protein L9 [K02939]
  AB849_004020: 50S ribosomal protein L10 [K02864]
  rplK (AB849_004030): 50S ribosomal protein L11 [K02867]
  AB849_004015: 50S ribosomal protein L7/L12 [K02935]
  AB849_003785: 50S ribosomal protein L13 [K02871]
  AB849_003905: 50S ribosomal protein L14 [K02874]
  AB849_003860: 50S ribosomal protein L15 [K02876]
  AB849_003920: 50S ribosomal protein L16 [K02878]
  AB849_003810: 50S ribosomal protein L17 [K02879]
  AB849_003875: 50S ribosomal protein L18 [K02881]
  AB849_009960: 50S ribosomal protein L19 [K02884]
  AB849_000970: 50S ribosomal protein L20 [K02887]
  rplU (AB849_012980): 50S ribosomal protein L21 [K02888]
  AB849_003930: 50S ribosomal protein L22 [K02890]
  AB849_003945: 50S ribosomal protein L23 [K02892]
  AB849_003900: 50S ribosomal protein L24 [K02895]
  AB849_004345: 50S ribosomal protein L25/general stress protein Ctc [K02897]
  AB849_012970: 50S ribosomal protein L27 [K02899]
  AB849_009785: 50S ribosomal protein L28 [K02902]
  AB849_003915: 50S ribosomal protein L29 [K02904]
  AB849_003865: 50S ribosomal protein L30 [K02907]
  AB849_005280: 50S ribosomal protein L31 [K02909]
  AB849_009860: 50S ribosomal protein L32 [K02911]
  rpmG (AB849_004045): 50S ribosomal protein L33 [K02913]
  AB849_004870: 50S ribosomal protein L34 [K02914]
  AB849_000975: 50S ribosomal protein L35 [K02916]
  rpmJ (AB849_003830): 50S ribosomal protein L36 [K02919]
